# Methane metabolism - Novibacillus thermophilus
KEGG pathway ntr00680
Organism: Novibacillus thermophilus (Prokaryotes > Bacteria > Bacilli > Novibacillus)
The steps and any description are KEGG's general ones. This genome's genes are matched to them by orthology.
Class: Metabolism > Energy metabolism

Methane is metabolized principally by methanotrophs and methanogens in the global carbon cycle. Methanotrophs consume methane as the only source of carbon, while methanogens produce methane as a metabolic byproduct. Methylotrophs, which are microorganisms that can obtain energy for growth by oxidizing one-carbon compounds, such as methanol and methane, are situated between methanotrophs and methanogens. Methanogens can obtain energy for growth by converting a limited number of substrates to methane under anaerobic conditions. Three types of methanogenic pathways are known: CO2 to methane, methanol to methane, and acetate to methane. Methanogens use 2-mercaptoethanesulfonate (CoM; coenzyme M) as the terminal methyl carrier in methanogenesis and have four enzymes for CoM biosynthesis. Coenzyme B-Coenzyme M heterodisulfide reductase (Hdr), requiring for the final reaction steps of methanogenic pathway, is divided into two types: cytoplasmic HdrABC in most methanogens and membrane-bound HdrED in Methanosarcina species. In methanotrophs and methyltrophs methane is oxidized to form formaldehyde, which is at the diverging point for further oxidation to CO2 for energy source and assimilation for biosynthesis. There are three pathways that convert formaldehyde to C2 or C3 compounds: serine pathway, ribulose monophosphate pathway, and xylulose monophosphate pathway. The first two pathways are found in prokaryotes and the third is found in yeast. As a special case of methylotrophs, various amines can be used as carbon sources in trimethylamine metabolism.

## Formaldehyde assimilation, ribulose monophosphate pathway (module M00345, partly present)
1) D-Ribulose 5-phosphate + Formaldehyde => D-arabino-Hex-3-ulose 6-phosphate. Reaction R05338. No gene is listed for this step.
2) D-arabino-Hex-3-ulose 6-phosphate => D-Fructose 6-phosphate. Reaction R05339. No gene is listed for this step.
3) D-Fructose 6-phosphate => D-Fructose 1,6-bisphosphate. ATP + D-Fructose 6-phosphate <=> ADP + D-Fructose 1,6-bisphosphate (R00756, EC 2.7.1.11). Catalysed by 6-phosphofructokinase 1: B0W44_03810.
4) D-Fructose 1,6-bisphosphate <=> D-Glyceraldehyde 3-phosphate. D-Fructose 1,6-bisphosphate <=> Glycerone phosphate + D-Glyceraldehyde 3-phosphate (R01068, EC 4.1.2.13). Catalysed by fructose-bisphosphate aldolase, class II: B0W44_17145, B0W44_10870; fructose-bisphosphate aldolase, class I: B0W44_11580.

## Further reactions
- Glycine => L-Serine. 5,10-Methylenetetrahydrofolate + Glycine + H2O <=> Tetrahydrofolate + L-Serine (R00945, EC 2.1.2.1). Catalysed by glycine hydroxymethyltransferase: B0W44_17050.
- 2-Phospho-D-glycerate <=> Phosphoenolpyruvate. 2-Phospho-D-glycerate <=> Phosphoenolpyruvate + H2O (R00658, EC 4.2.1.11). Catalysed by enolase 1/2/3: B0W44_16070.
- Oxaloacetate => (S)-Malate. (S)-Malate + NAD+ <=> Oxaloacetate + NADH + H+ (R00342, EC 1.1.1.37). Catalysed by malate dehydrogenase: B0W44_03845.
- Acetate <=> Acetyl-CoA. ATP + Acetate + CoA <=> AMP + Diphosphate + Acetyl-CoA (R00235, EC 6.2.1.1). Catalysed by acetyl-CoA synthetase: B0W44_10265, B0W44_06350.
- Phosphoenolpyruvate => (2R)-O-Phospho-3-sulfolactate. (2R)-O-Phospho-3-sulfolactate <=> Sulfite + Phosphoenolpyruvate (R07476, EC 4.4.1.19). Catalysed by phosphosulfolactate synthase: B0W44_13255.
- (2R)-3-Sulfolactate => 3-Sulfopyruvate. (2R)-3-Sulfolactate + NAD+ <=> 3-Sulfopyruvate + NADH + H+ (R07136, EC 1.1.1.37). Catalysed by malate dehydrogenase: B0W44_03845.
- D-Fructose 1,6-bisphosphate => D-Fructose 6-phosphate. D-Fructose 1,6-bisphosphate + H2O <=> D-Fructose 6-phosphate + Orthophosphate (R00762, EC 3.1.3.11). Catalysed by fructose-1,6-bisphosphatase II: B0W44_17130.
- 3-Phospho-D-glycerate => 3-Phosphonooxypyruvate. 3-Phospho-D-glycerate + NAD+ <=> 3-Phosphonooxypyruvate + NADH + H+ (R01513, EC 1.1.1.95). Catalysed by D-3-phosphoglycerate dehydrogenase / 2-oxoglutarate reductase: B0W44_11700, B0W44_13630.
- L-Serine => 5,10-Methylenetetrahydromethanopterin. L-Serine + 5,6,7,8-Tetrahydromethanopterin <=> 5,10-Methylenetetrahydromethanopterin + Glycine + H2O (R09099, EC 2.1.2.1). Catalysed by glycine hydroxymethyltransferase: B0W44_17050.
- 2-Phospho-D-glycerate <=> 3-Phospho-D-glycerate (R01518, EC 5.4.2.11, 5.4.2.12). Catalysed by 2,3-bisphosphoglycerate-independent phosphoglycerate mutase: B0W44_16075; 2,3-bisphosphoglycerate-dependent phosphoglycerate mutase: B0W44_12465.
- Formate => CO2. Formate + NAD+ <=> H+ + CO2 + NADH (R00519, EC 1.17.1.9). Catalysed by formate dehydrogenase major subunit: B0W44_05885.
- Formaldehyde => Formate. Formaldehyde + NAD+ + H2O <=> Formate + NADH + H+ (R00604, EC 1.2.1.46). Catalysed by glutathione-independent formaldehyde dehydrogenase: B0W44_05950.
- Methylamine => N-Methyl-L-glutamate. Methylamine + L-Glutamate <=> Ammonia + N-Methyl-L-glutamate (R01586, EC 2.1.1.21). Catalysed by methylamine---glutamate N-methyltransferase subunit C: B0W44_11090, B0W44_06450.

## Compounds on the reference map, across all species
CO2; Pyruvate; Acetyl-CoA; Acetate; Oxaloacetate; Glycine; Glyoxylate; Formate; L-Serine; Formaldehyde; Phosphoenolpyruvate; L-Tyrosine; D-Fructose 6-phosphate; Tetrahydrofolate; Glycerone phosphate; D-Glyceraldehyde 3-phosphate; Methanol; 5,10-Methylenetetrahydrofolate; (S)-Malate; Hydroxypyruvate; Glycerone; 3-Phospho-D-glycerate; D-Ribulose 5-phosphate; Methylamine; Acetyl phosphate; D-Xylulose 5-phosphate; CO; D-Glycerate; 2-Oxoadipate; D-Fructose 1,6-bisphosphate; Tyramine; Dimethylamine; Trimethylamine; Sulfoacetaldehyde; 2-Phospho-D-glycerate; Methanofuran; Coenzyme F420; Formylmethanofuran; O-Phospho-L-serine; S-Formylglutathione; N-Methyl-L-glutamate; Reduced coenzyme F420; Trimethylamine N-oxide; 5,6,7,8-Tetrahydromethanopterin; 5-Formyl-5,6,7,8-tetrahydromethanopterin; Methane; 3-Phosphonooxypyruvate; Coenzyme M; 2-(Methylthio)ethanesulfonate; 5,10-Methenyltetrahydromethanopterin; L-Malyl-CoA; 5,10-Methylenetetrahydromethanopterin; 5-Methyl-5,6,7,8-tetrahydromethanopterin; Coenzyme B; 5-Amino-6-(1-D-ribitylamino)uracil; Coenzyme M 7-mercaptoheptanoylthreonine-phosphate heterodisulfide; 3-Sulfopyruvate; D-arabino-Hex-3-ulose 6-phosphate; (2R)-O-Phospho-3-sulfolactate; (2R)-3-Sulfolactate; S-(Hydroxymethyl)glutathione; (R)-(Homo)2-citrate; 2-Oxopimelate; 2-Oxosuberate; 7-Oxoheptanoic acid; 7-Mercaptoheptanoic acid; 7-Mercaptoheptanoylthreonine; (-)-threo-Iso(homo)2-citrate; (R)-(Homo)3-citrate; (-)-threo-Iso(homo)3-citrate; 5-Methyl-H4SPT; Tetrahydrosarcinapterin; Coenzyme F420-3; Coenzyme F420-1; Coenzyme F420-0; 7,8-Didemethyl-8-hydroxy-5-deazariboflavin; (2S)-Lactyl-2-diphospho-5'-guanosine; (2S)-2-Phospholactate; cis-(Homo)2-aconitate; cis-(Homo)3-aconitate; gamma-Glutamyltyramine; (5-Formylfuran-3-yl)methyl phosphate; [5-(Aminomethyl)furan-3-yl]methyl phosphate; [5-(Aminomethyl)furan-3-yl]methyl diphosphate; (4-{4-[2-(gamma-L-Glutamylamino)ethyl]phenoxymethyl}furan-2-yl)methanamine; 5-Amino-5-(4-hydroxybenzyl)-6-(D-ribitylimino)-5,6-dihydrouracil; Dehydro coenzyme F420-0; Enolpyruvoyl-2-diphospho-5'-guanosine

## Related pathways
- Glycolysis / Gluconeogenesis; Pentose phosphate pathway; Glycine, serine and threonine metabolism; Lysine biosynthesis; Glyoxylate and dicarboxylate metabolism; Other carbon fixation pathways; Riboflavin metabolism; Folate biosynthesis; Nitrogen metabolism; Sulfur metabolism
